Pathway: Butanoate metabolism - Photobacterium damselae subsp. damselae
KEGG pathway pds00650
Organism: Photobacterium damselae subsp. damselae (Prokaryotes > Bacteria > other Gammaproteobacteria > Photobacterium)
Projected from a reference pathway through KEGG orthologs, so not all of it need apply to this organism.
Class: Metabolism > Carbohydrate metabolism

## GABA (gamma-Aminobutyrate) shunt (module M00027, partly present)
(1) L-Glutamate => 4-Aminobutanoate. L-Glutamate <=> 4-Aminobutanoate + CO2 (R00261, EC 4.1.1.15). Catalysed by glutamate decarboxylase: CAY62_11315.
(2) 4-Aminobutanoate <=> Succinate semialdehyde. Reaction R01648 or R10178. No gene is listed for this step.
(3) Succinate semialdehyde => Succinate. Succinate semialdehyde + NAD+ + H2O <=> Succinate + NADH + H+ (R00713, EC 1.2.1.16). Catalysed by succinate-semialdehyde dehydrogenase / glutarate-semialdehyde dehydrogenase: gabD (CAY62_08580). Alternatively: Succinate semialdehyde + NADP+ + H2O <=> Succinate + NADPH + H+ (R00714, EC 1.2.1.16, 1.2.1.79). Catalysed by succinate-semialdehyde dehydrogenase / glutarate-semialdehyde dehydrogenase: gabD.

## Further reactions
- Acetyl-CoA <=> Acetoacetyl-CoA. 2 Acetyl-CoA <=> CoA + Acetoacetyl-CoA (R00238, EC 2.3.1.9). Catalysed by acetyl-CoA C-acetyltransferase: CAY62_04600.
- Succinate <=> Fumarate. Quinone + Succinate <=> Hydroquinone + Fumarate (R02164, EC 1.3.5.1). Catalysed by succinate dehydrogenase flavoprotein subunit: CAY62_04140; succinate dehydrogenase iron-sulfur subunit: sdhB (CAY62_04145); succinate dehydrogenase cytochrome b subunit: CAY62_04130; succinate dehydrogenase membrane anchor subunit: CAY62_04135; succinate dehydrogenase flavoprotein subunit: CAY62_00705; succinate dehydrogenase iron-sulfur subunit: CAY62_00700; succinate dehydrogenase subunit C: CAY62_00695; succinate dehydrogenase subunit D: CAY62_00690.
- Pyruvate => Acetyl-CoA. Acetyl-CoA + Formate <=> CoA + Pyruvate (R00212, EC 2.3.1.54). Catalysed by formate C-acetyltransferase: CAY62_10190, CAY62_17075.
- Pyruvate => (S)-2-Acetolactate. (S)-2-Acetolactate + CO2 <=> 2 Pyruvate (R00226, EC 2.2.1.6). Catalysed by acetolactate synthase I/II/III large subunit: CAY62_01320, CAY62_05020, CAY62_14370; acetolactate synthase I/III small subunit: CAY62_01325; acetolactate synthase II small subunit: CAY62_14365.
- (S)-2-Acetolactate => (R)-Acetoin. (S)-2-Acetolactate <=> (R)-Acetoin + CO2 (R02948, EC 4.1.1.5). Catalysed by acetolactate decarboxylase: CAY62_05015.
- Pyruvate => Acetyl-CoA. 2 Reduced ferredoxin + Acetyl-CoA + CO2 + 2 H+ <=> 2 Oxidized ferredoxin + Pyruvate + CoA (R01196, EC 1.2.7.1). Catalysed by pyruvate-ferredoxin/flavodoxin oxidoreductase: CAY62_09400.
- Butanal => Butanoyl-CoA. Butanal + CoA + NAD+ <=> Butanoyl-CoA + NADH + H+ (R01172, EC 1.2.1.10). Catalysed by acetaldehyde dehydrogenase / alcohol dehydrogenase: CAY62_04395.
- Crotonoyl-CoA => Butanoyl-CoA. Butanoyl-CoA + NAD+ <=> Crotonoyl-CoA + NADH + H+ (R01171, EC 1.3.1.44). Catalysed by enoyl-[acyl-carrier protein] reductase / trans-2-enoyl-CoA reductase (NAD+): CAY62_08075, CAY62_18480.
- Crotonoyl-CoA <=> (S)-3-Hydroxybutanoyl-CoA. (S)-3-Hydroxybutanoyl-CoA <=> Crotonoyl-CoA + H2O (R03026, EC 4.2.1.17). Catalysed by 3-hydroxyacyl-CoA dehydrogenase / enoyl-CoA hydratase / 3-hydroxybutyryl-CoA epimerase: CAY62_03745; 3-hydroxyacyl-CoA dehydrogenase / enoyl-CoA hydratase / 3-hydroxybutyryl-CoA epimerase / enoyl-CoA isomerase: CAY62_14080.
- (S)-3-Hydroxybutanoyl-CoA <=> Acetoacetyl-CoA. (S)-3-Hydroxybutanoyl-CoA + NAD+ <=> Acetoacetyl-CoA + NADH + H+ (R01975, EC 1.1.1.35). Catalysed by 3-hydroxyacyl-CoA dehydrogenase / enoyl-CoA hydratase / 3-hydroxybutyryl-CoA epimerase: CAY62_03745; 3-hydroxyacyl-CoA dehydrogenase / enoyl-CoA hydratase / 3-hydroxybutyryl-CoA epimerase / enoyl-CoA isomerase: CAY62_14080.
- (S)-3-Hydroxybutanoyl-CoA <=> (R)-3-Hydroxybutanoyl-CoA (R03276, EC 5.1.2.3). Catalysed by 3-hydroxyacyl-CoA dehydrogenase / enoyl-CoA hydratase / 3-hydroxybutyryl-CoA epimerase: CAY62_03745; 3-hydroxyacyl-CoA dehydrogenase / enoyl-CoA hydratase / 3-hydroxybutyryl-CoA epimerase / enoyl-CoA isomerase: CAY62_14080.
- (R)-3-Hydroxybutanoyl-CoA <=> Acetoacetyl-CoA. (R)-3-Hydroxybutanoyl-CoA + NADP+ <=> Acetoacetyl-CoA + NADPH + H+ (R01977, EC 1.1.1.36). Catalysed by acetoacetyl-CoA reductase: CAY62_04595.
- (R)-3-Hydroxybutanoyl-CoA <=> Poly-beta-hydroxybutyrate. n (R)-3-Hydroxybutanoyl-CoA <=> Poly-beta-hydroxybutyrate + n CoA (R04254, EC 2.3.1.304). Catalysed by poly[(R)-3-hydroxyalkanoate] polymerase subunit PhaC: CAY62_04610.

## Compounds on the reference map, across all species
Pyruvate; Acetyl-CoA; L-Glutamate; 2-Oxoglutarate; Succinate; Succinyl-CoA; Fumarate; Methanol; Butanoyl-CoA; Acetoacetate; Acetone; Succinate semialdehyde; Butanoic acid; Acetoacetyl-CoA; 4-Aminobutanoate; (S)-3-Hydroxy-3-methylglutaryl-CoA; (R)-Malate; Diacetyl; (R)-Acetoin; Crotonoyl-CoA; 4-Hydroxybutanoic acid; (R)-3-Hydroxybutanoate; (S)-3-Hydroxybutanoyl-CoA; Maleic acid; Butanal; (S)-Acetoin; Propan-2-ol; Vinylacetyl-CoA; Glutaconyl-1-CoA; Butanoylphosphate; 2-Hydroxyglutarate; (R,R)-Butane-2,3-diol; (S,S)-Butane-2,3-diol; 2-Hydroxyglutaryl-CoA; (R)-3-Hydroxybutanoyl-CoA; (R)-3-((R)-3-Hydroxybutanoyloxy)butanoate; (S)-2-Acetolactate; 1-Butanol; Poly-beta-hydroxybutyrate; 3-Butynoate; 3-Butyn-1-al; 3-Butyn-1-ol; 4-Hydroxybutyryl-CoA; Methyl acetate; meso-2,3-Butanediol; Propane; Butane

## Related pathways
- Glycolysis / Gluconeogenesis; Citrate cycle (TCA cycle); Alanine, aspartate and glutamate metabolism; Arginine and proline metabolism; Pyruvate metabolism; Vitamin B6 metabolism
